Iron-sulfur cluster biosynthesis in Candidatus Midichloria mitochondrii IricVA

Class: Cofactor biosynthesis. Proteins placed by automatic annotation (unreviewed entries).

Member: cysteine desulfurase (EC 2.8.1.7). Genes: nifS (midi_00282, F7XV98)
  (sulfur carrier)-H + L-cysteine = (sulfur carrier)-SH + L-alanine [RHEA:43892]
